2686092.3 (emmamglass/ProbioticsAndWomensHealth): D-Glutamine and D-glutamate metabolism
Organism: Halobacillus ihumii
4 reactions and 6 genes.
The model file names no subsystems; reactions are grouped by the subsystem or pathway that their identifiers have in BiGG, VMH, KEGG or MetaCyc, so a group may be only a fragment of its pathway.
Gene identifiers with a prefix, such as hhd:HBHAL_2829, appear to be sequence matches in KEGG and can belong to other species.

- D-Glutamine + H2O → D-Glutamate + NH3 in the cytosol. D-Glutamine amidohydrolase (EC 3.5.1.2, 3.5.1.35, 3.5.1.38), encoded by hhd:HBHAL_2829 or hht:F506_08165 or hmn:HM131_20160.
- L-Glutamate ⇌ D-Glutamate in the cytosol. Glutamate Racemase (EC 5.1.1.3), encoded by hli:HLI_18240.
- UDP-N-acetylmuramoyl-L-alanine + ATP + D-Glutamate → UDP-N-acetylmuramoyl-L-alanyl-D-glutamate + ADP + Phosphate + H+ in the cytosol. UDP-N-acetylmuramoyl-L-alanine:D-glutamate ligase(ADP-forming) (EC 6.3.2.9), encoded by hli:HLI_02195.
- ATP + L-Alanine + UDP-MurNAc → ADP + Phosphate + H+ + UDP-N-acetylmuramoyl-L-alanine in the cytosol. UDP-N-acetylmuramate:L-alanine ligase (ADP-forming) (EC 6.3.2.8), encoded by hli:HLI_17705.